# adora1a
Organism: Danio rerio

Ligands in cell-cell communication lists:
entpd1: listed by CellChatDB; CD39 signalling; cell-cell contact; PMID 21677139